UMP biosynthesis via de novo pathway in Nippostrongylus brasiliensis

Class: Pyrimidine metabolism. Proteins placed by automatic annotation (unreviewed entries).

Sub-pathway: (S)-dihydroorotate from bicarbonate
Step 2 of 3: aspartate carbamoyltransferase (EC 2.1.3.2); carbamoyl-phosphate synthase (glutamine-hydrolyzing) (EC 6.3.5.5); dihydroorotase (EC 3.5.2.3); carbamoyl-phosphate synthase (ammonia) (EC 6.3.4.16); glutaminase (EC 3.5.1.2). Genes: NBR_LOCUS9689 (A0A0N4Y202)
  carbamoyl phosphate + L-aspartate = N-carbamoyl-L-aspartate + phosphate + H(+) [RHEA:20013]
  hydrogencarbonate + L-glutamine + 2 ATP + H2O = carbamoyl phosphate + L-glutamate + 2 ADP + phosphate + 2 H(+) [RHEA:18633]
  (S)-dihydroorotate + H2O = N-carbamoyl-L-aspartate + H(+) [RHEA:24296]
  hydrogencarbonate + NH4(+) + 2 ATP = carbamoyl phosphate + 2 ADP + phosphate + 2 H(+) [RHEA:18029]
  L-glutamine + H2O = L-glutamate + NH4(+) [RHEA:15889]

Sub-pathway: orotate from (S)-dihydroorotate (quinone route)
Step 1 of 1: dihydroorotate dehydrogenase (quinone) (EC 1.3.5.2). Genes: NBR_LOCUS10844 (A0A0N4Y4L2), NBR_LOCUS8117 (A0A158QY95)
  (S)-dihydroorotate + a quinone = orotate + a quinol [RHEA:30187]

Not placed at a step:
Other members. Genes: NBR_LOCUS3073 (A0A0N4XKL9), NBR_LOCUS8547 (A0A0N4XZE8), NBR_LOCUS17589 (A0A0N4YKL0)
